Multi-process regulation > Programmed Cell Death (PCD) system > CPR5-CKI signalling pathway > regulatory kinase inhibitor (SIM)
Cucumis sativus, MapMan bin assignment (MapMan store resource 536)

Identifier: 27.2.7.2
Parent bin: Multi-process regulation > Programmed Cell Death (PCD) system > CPR5-CKI signalling pathway

Genes assigned to this bin (2):
- csav3_2g032750
- csav3_5g035790
